Pathway: Chloroalkane and chloroalkene degradation - Labilibaculum antarcticum
KEGG pathway mbas00625
Organism: Labilibaculum antarcticum (Prokaryotes > Bacteria > Bacteroidota > Labilibaculum)
Derived from the reference map by orthology, which does not show that the pathway is active here.
Class: Metabolism > Xenobiotics biodegradation and metabolism

[Reactions]
Chloroacetic acid => Glycolate. Chloroacetic acid + H2O <=> Glycolate + Hydrochloric acid (R05287, EC 3.8.1.2). Catalysed by 2-haloacid dehalogenase: ALGA_0311.
Acetylene => Ethylene. Acetylene + Reduced ferredoxin + 2 H+ + ATP + H2O <=> Ethylene + Oxidized ferredoxin + ADP + Orthophosphate (R05496, EC 1.18.6.1). Catalysed by nitrogenase molybdenum-iron protein alpha chain: ALGA_0868; nitrogenase iron protein NifH: ALGA_0865; nitrogenase molybdenum-iron protein beta chain: ALGA_0869.
